Cobalamine/B12 biosynthesis in Flagellatimonas centrodinii R2A-3

Genome GCF_016918765.2 (Gammaproteobacteria); 3 of 24 orthologous groups present.

- CysG, Uroporphyrinogen-III C-methyltransferase (COG0007; EC 2.1.1.107): JN531_RS16505 (WP_228349947.1, 460 aa)
  uroporphyrinogen III + 2 S-adenosyl-L-methionine = precorrin-2 + 2 S-adenosyl-L-homocysteine + H(+)
- CobT2, Cobalamin biosynthesis cobaltochelatase CobT subunit (COG4547; EC 6.6.1.2): JN531_RS16750 (WP_228350048.1, 587 aa)
  hydrogenobyrinate a,c-diamide + Co(2+) + ATP + H2O = cob(II)yrinate a,c diamide + ADP + phosphate + 5 H(+)
- PduO, Cob(II)alamin adenosyltransferase (COG2096; EC 2.5.1.17): JN531_RS08785 (WP_228348493.1, 184 aa)
  (1) 2 cob(II)alamin + reduced [electron-transfer flavoprotein] + 2 ATP = 2 adenosylcob(III)alamin + 2 triphosphate + oxidized [electron-transfer flavoprotein] + 3 H(+). (2) 2 cob(II)yrinate a,c diamide + reduced [electron-transfer flavoprotein] + 2 ATP = 2 adenosylcob(III)yrinate a,c-diamide + 2 triphosphate + oxidized [electron-transfer flavoprotein] + 3 H(+)
Not found in this genome: CobF (COG2243), CobJ (COG1010), CobM (COG2875), CobK (COG2099), CobL (COG2241), CobL (COG2242), CobH (COG2082), CobB (COG1797), CobN (COG1429), BtuR (COG2109), CobQ (COG1492), CbiB (COG1270), CobY (COG2266), CobU (COG2087), CobS (COG0368), CbiK (COG4822), SirB (COG2138), CbiG (COG2073), CbiD (COG1903), CobT (COG2038), CbiZ (COG1865)
